Pathway: Fructose and mannose metabolism - Aspergillus puulaauensis
KEGG pathway apuu00051
Organism: Aspergillus puulaauensis (Eukaryotes > Fungi > Ascomycetes > Eurotiomycetes)
Projected from a reference pathway through KEGG orthologs, so not all of it need apply to this organism.
Class: Metabolism > Carbohydrate metabolism

GDP-Man biosynthesis, Man => GDP-Man (module M01015, complete in this genome):
1. D-Mannose => D-Mannose 6-phosphate. ATP + D-Mannose <=> ADP + D-Mannose 6-phosphate (R01326, EC 2.7.1.1). Catalysed by hexokinase: APUU_60503A, GLK1 (APUU_10423A), APUU_80043S, HXK1 (APUU_80588S).
2. D-Mannose 6-phosphate <=> D-Mannose 1-phosphate (R01818, EC 5.4.2.8). Catalysed by phosphomannomutase: SEC53 (APUU_41156S).
3. D-Mannose 1-phosphate => GDP-mannose. GTP + D-Mannose 1-phosphate <=> Diphosphate + GDP-mannose (R00885, EC 2.7.7.13). Catalysed by mannose-1-phosphate guanylyltransferase: MPG1 (APUU_40945A), PSA2 (APUU_21155S).

Further reactions:
* D-Fructose 6-phosphate <=> D-Mannose 6-phosphate. D-Mannose 6-phosphate <=> D-Fructose 6-phosphate (R00772, EC 5.3.1.8). Catalysed by mannose-6-phosphate isomerase: PMI1 (APUU_11359S).
* D-Fructose => D-Fructose 6-phosphate. ATP + D-Fructose <=> ADP + D-Fructose 6-phosphate (R00760, EC 2.7.1.1). Catalysed by hexokinase: APUU_60503A, GLK1, APUU_80043S, HXK1.
* D-Fructose 6-phosphate => D-Fructose 1,6-bisphosphate. ATP + D-Fructose 6-phosphate <=> ADP + D-Fructose 1,6-bisphosphate (R00756, EC 2.7.1.11). Catalysed by 6-phosphofructokinase 1: PFK1 (APUU_80934S).
* D-Fructose 1,6-bisphosphate => D-Fructose 6-phosphate. D-Fructose 1,6-bisphosphate + H2O <=> D-Fructose 6-phosphate + Orthophosphate (R00762, EC 3.1.3.11). Catalysed by fructose-1,6-bisphosphatase I: FBP1 (APUU_40965S).
* D-Fructose 1,6-bisphosphate <=> D-Glyceraldehyde 3-phosphate. D-Fructose 1,6-bisphosphate <=> Glycerone phosphate + D-Glyceraldehyde 3-phosphate (R01068, EC 4.1.2.13). Catalysed by fructose-bisphosphate aldolase, class II: APUU_60131A, APUU_20676A, APUU_21189S, APUU_22160A, FBA1 (APUU_30689A).
* D-Glyceraldehyde 3-phosphate <=> Glycerone phosphate (R01015, EC 5.3.1.1). Catalysed by triosephosphate isomerase (TIM): APUU_10927S, TPI1 (APUU_12217S).
* D-Fructose 6-phosphate => beta-D-Fructose 2,6-bisphosphate. ATP + D-Fructose 6-phosphate <=> ADP + beta-D-Fructose 2,6-bisphosphate (R13202, EC 2.7.1.105). Catalysed by 6-phosphofructo-2-kinase: APUU_41247A.
* beta-D-Fructose 2,6-bisphosphate => D-Fructose 6-phosphate. beta-D-Fructose 2,6-bisphosphate + H2O <=> D-Fructose 6-phosphate + Orthophosphate (R00763, EC 3.1.3.46). Catalysed by 6-phosphofructo-2-kinase / fructose-2,6-biphosphatase 2: FBP26 (APUU_70229S); 6-phosphofructo-2-kinase / fructose-2,6-biphosphatase 4: APUU_10777A.
* D-Fructose => D-Fructose 1-phosphate. ATP + D-Fructose <=> ADP + D-Fructose 1-phosphate (R00866, EC 2.7.1.3). Catalysed by ketohexokinase: APUU_11758A.
* D-Fructose 1-phosphate <=> Glycerone phosphate + D-Glyceraldehyde (R02568, EC 4.1.2.13). Catalysed by fructose-bisphosphate aldolase, class II: APUU_60131A, APUU_20676A, APUU_21189S, APUU_22160A, FBA1.
* D-Glyceraldehyde => D-Glyceraldehyde 3-phosphate. ATP + D-Glyceraldehyde <=> ADP + D-Glyceraldehyde 3-phosphate (R01059, EC 2.7.1.28). Catalysed by triose/dihydroxyacetone kinase / FAD-AMP lyase (cyclizing): APUU_12137S.
* 1,4-beta-D-Mannan => D-Mannose. 1,4-beta-D-Mannan + (n-1) H2O <=> n D-Mannose (R01332, EC 3.2.1.78). Catalysed by mannan endo-1,4-beta-mannosidase: APUU_40025S; mannan endo-1,4-beta-mannosidase: APUU_41330S, APUU_51452A, APUU_21961S, MANA1 (APUU_31404S).
* Fructan => D-Fructose. Fructan(n+1) + H2O <=> D-Fructose + Fructan(n) (R00879, EC 3.2.1.80). Catalysed by fructan beta-fructosidase: APUU_30806A.
* L-Rhamnofuranose => L-Rhamnono-1,4-lactone. L-Rhamnofuranose + NAD+ <=> L-Rhamnono-1,4-lactone + NADH + H+ (R03942, EC 1.1.1.173). Catalysed by L-rhamnose 1-dehydrogenase: APUU_50081S, DHG2 (APUU_60465A), APUU_60792A, APUU_21191A.
* L-Rhamnono-1,4-lactone => L-Rhamnonate. L-Rhamnono-1,4-lactone + H2O <=> L-Rhamnonate (R03772, EC 3.1.1.65). Catalysed by L-rhamnono-1,4-lactonase: APUU_40727S.
* L-Rhamnonate => 2-Dehydro-3-deoxy-L-rhamnonate. L-Rhamnonate <=> 2-Dehydro-3-deoxy-L-rhamnonate + H2O (R03774, EC 4.2.1.90). Catalysed by L-rhamnonate dehydratase: APUU_41050A.
* 2-Dehydro-3-deoxy-L-rhamnonate => (S)-Lactaldehyde. 2-Dehydro-3-deoxy-L-rhamnonate <=> (S)-Lactaldehyde + Pyruvate (R02261, EC 4.1.2.53). Catalysed by 2-keto-3-deoxy-L-rhamnonate aldolase: APUU_41632S.
* ADP-mannose => D-Mannose 1-phosphate. ADP-mannose + H2O <=> AMP + D-Mannose 1-phosphate (R02677, EC 3.6.1.21). Catalysed by ADP-sugar diphosphatase: APUU_80166S.
* D-Sorbitol <=> D-Fructose. D-Sorbitol + NAD+ <=> D-Fructose + NADH + H+ (R00875, EC 1.1.1.14). Catalysed by L-iditol 2-dehydrogenase: APUU_60783A, APUU_11224S.
* D-Allose 6-phosphate <=> D-Allulose 6-phosphate (R09030, EC 5.3.1.6). Catalysed by ribose 5-phosphate isomerase B: APUU_10926A.
* L-Sorbose => D-Sorbitol. D-Sorbitol + NADP+ <=> L-Sorbose + NADPH + H+ (R07346, EC 1.1.1.289). Catalysed by sorbose reductase: APUU_40897A, APUU_60913A, SOU1 (APUU_12355S), LXR1 (APUU_80356S), APUU_20144S.
* L-Rhamnose => L-Rhamnono-1,4-lactone. L-Rhamnose + NADP+ <=> L-Rhamnono-1,4-lactone + NADPH + H+ (R10788, EC 1.1.1.377, 1.1.1.378). Catalysed by L-rhamnose 1-dehydrogenase: APUU_50081S, DHG2, APUU_60792A, APUU_21191A.
* L-Rhamnose => L-Rhamnono-1,4-lactone. L-Rhamnose + NAD+ <=> L-Rhamnono-1,4-lactone + NADH + H+ (R10995, EC 1.1.1.378). Catalysed by L-rhamnose 1-dehydrogenase: APUU_50081S, DHG2, APUU_60792A, APUU_21191A.
* D-Mannitol 1-phosphate <=> D-Fructose 6-phosphate. D-Mannitol 1-phosphate + NAD+ <=> D-Fructose 6-phosphate + NADH + H+ (R00758, EC 1.1.1.17). Catalysed by mannitol-1-phosphate 5-dehydrogenase: APUU_11019A.
* Mannitol <=> D-Fructose. Mannitol + NAD+ <=> D-Fructose + NADH + H+ (R00868, EC 1.1.1.67). Catalysed by mannitol 2-dehydrogenase: APUU_31266S.
* Mannitol <=> D-Fructose. Mannitol + NADP+ <=> D-Fructose + NADPH + H+ (R00870, EC 1.1.1.138). Catalysed by mannitol 2-dehydrogenase (NADP+): LXR1, APUU_20144S.

Compounds on the reference map, across all species:
D-Fructose 6-phosphate; D-Fructose; GDP-mannose; Glycerone phosphate; D-Glyceraldehyde 3-phosphate; D-Mannose; (S)-Lactate; L-Sorbose; alpha-D-Glucose; D-Mannose 6-phosphate; GDP-L-fucose; D-Fructose 1,6-bisphosphate; Mannitol; (S)-Lactaldehyde; Mannan; L-Rhamnose; D-Glyceraldehyde; D-Mannose 1-phosphate; D-Mannitol 1-phosphate; beta-D-Fructose 2,6-bisphosphate; D-Sorbitol; L-Rhamnulose; GDP-D-mannuronate; L-Fucose; D-Fructose 1-phosphate; Sorbitol 6-phosphate; L-Fuculose 1-phosphate; L-Rhamnulose 1-phosphate; GDP-4-dehydro-6-deoxy-D-mannose; Fructan; D-Allose; L-Fuconate; L-Fuculose; (Alginate)n; L-Rhamnonate; L-Rhamnofuranose; 1,4-beta-D-Mannan; Sorbose 1-phosphate; D-Allose 6-phosphate; GDP-6-deoxy-D-talose; L-Fucose 1-phosphate; L-Rhamnono-1,4-lactone; GDP-6-deoxy-D-mannose; beta-D-Fructose 2-phosphate; 2-Dehydro-3-deoxy-L-fuconate; 2-Dehydro-3-deoxy-L-rhamnonate; (beta-D-Mannuronate)n; Oligouronide with 4-deoxy-alpha-L-erythro-hex-4-enopyranuronosyl group; ADP-mannose; 2-(alpha-D-Mannosyl)-3-phosphoglycerate; 2-O-(alpha-D-Mannosyl)-D-glycerate; L-Fucono-1,5-lactone; D-Allulose 6-phosphate; 2,4-Diketo-3-deoxy-L-fuconate; beta-L-Fucopyranose

Modules complete in this genome:
* GDP-Man biosynthesis, Man => GDP-Man (M01015)
* GDP-Man biosynthesis, Fru-6P => GDP-Man (M01000)

Related pathways:
* Glycolysis / Gluconeogenesis; Galactose metabolism; Ascorbate and aldarate metabolism; N-Glycan biosynthesis; Amino sugar and nucleotide sugar metabolism; Pyruvate metabolism
